Geobacillus subterraneus E55-1
==============================

Carbohydrate-active enzymes of this genome, by CAZy family (locus or protein name [GenBank protein]).
Taxonomy ID: 129338
Lineage: cellular organisms; Bacteria; Bacillati; Bacillota; Bacilli; Caryophanales; Anoxybacillaceae; Geobacillus
Glycoside Hydrolases (GH) in 22 proteins; GlycosylTransferases (GT) in 33 proteins; Carbohydrate Esterases (CE) in 7 proteins; Carbohydrate-Binding Modules (CBM) in 14 proteins

GH1
  GsuE55_05380 (BglH) [BBW95705.1]
GH4
  GsuE55_25890 (LicH) [BBW97756.1]
GH10
  GsuE55_11570 [BBW96324.1]
  GsuE55_11750 [BBW96342.1]
GH13
  GsuE55_10340 (TreA) [BBW96201.1]
  GsuE55_20100 [BBW97177.1]
  GsuE55_21690 [BBW97336.1]
GH18+CE4+GT2
  GsuE55_12680 [BBW96435.1]
GH23
  GsuE55_19030 (YjbJ) [BBW97070.1]
GH36
  GsuE55_07100 [BBW95877.1]
GH39
  GsuE55_11690 (fragment) [BBW96336.1]
  GsuE55_11700 (fragment) [BBW96337.1]
GH43+CBM91
  GsuE55_11490 (XynD) [BBW96316.1]
GH52
  GsuE55_11760 (fragment) [BBW96343.1]
GH67
  GsuE55_11710 [BBW96338.1]
GH73+CBM50
  GsuE55_20490 [BBW97216.1]
GH130
  GsuE55_26580 [BBW97825.1]
GH170
  GsuE55_18540 [BBW97021.1]
GT2
  GsuE55_24590 [BBW97626.1]
  GsuE55_08170 (Ykot_1) [BBW95984.1]
  GsuE55_01920 [BBW95359.1]
  GsuE55_24290 (Ykot_2) [BBW97596.1]
  GsuE55_24610 [BBW97628.1]
  GsuE55_17070 [BBW96874.1]
  GsuE55_12320 (YkcC) [BBW96399.1]
  GsuE55_24600 [BBW97627.1]
  GsuE55_25340 [BBW97701.1]
  GsuE55_28290 (YwdF) [BBW97996.1]
  GsuE55_12530 [BBW96420.1]
GT4
  GsuE55_24930 [BBW97660.1]
  GsuE55_06820 [BBW95849.1]
  GsuE55_24630 [BBW97630.1]
  GsuE55_25310 (RfaG) [BBW97698.1]
  GsuE55_33190 [BBW98486.1]
  GsuE55_25320 [BBW97699.1]
  GsuE55_24940 [BBW97661.1]
GT8
  GsuE55_35010 [BBW98668.1]
GT28
  GsuE55_30990 (YkoN) [BBW98266.1]
  GsuE55_30960 (MurG) [BBW98263.1]
GT51
  GsuE55_00570 [BBW95224.1]
  GsuE55_27470 [BBW97914.1]
  GsuE55_06960 (PonA) [BBW95863.1]
GT108
  GsuE55_26520 [BBW97819.1]
  GsuE55_26590 [BBW97826.1]
GT119
  GsuE55_16270 (SpovE) [BBW96794.1]
  GsuE55_16690 (FtsW) [BBW96836.1]
  GsuE55_18960 [BBW97063.1]
GT132
  GsuE55_24960 (WzY) [BBW97663.1]
GTnc
  GsuE55_24520 (RkpO) (fragment) [BBW97619.1]
  GsuE55_24950 [BBW97662.1]
CE4
  GsuE55_30970 [BBW98264.1]
  GsuE55_34220 [BBW98589.1]
  GsuE55_30320 (Cda1) [BBW98199.1]
  GsuE55_14730 [BBW96640.1]
CE9
  GsuE55_05970 (NagA) [BBW95764.1]
CE14
  GsuE55_06810 (YpjG) [BBW95848.1]
CBM34+GH13
  GsuE55_20140 (NplT) [BBW97181.1]
CBM50
  GsuE55_17500 [BBW96917.1]
  GsuE55_02290 (SpoviD) [BBW95396.1]
  GsuE55_13930 [BBW96560.1]
  GsuE55_14060 (YneA) [BBW96573.1]
  GsuE55_26680 (YkuD) [BBW97835.1]
  GsuE55_02730 [BBW95440.1]
  GsuE55_06230 [BBW95790.1]
CBM50+CBM50+CBM50
  GsuE55_14270 (LytE) [BBW96594.1]
CBM50+CBM50+CBM50+GH18
  GsuE55_04600 [BBW95627.1]
CBM50+CBM50+GH18
  GsuE55_33450 (YdhD) [BBW98512.1]
  GsuE55_29010 (YaaH) [BBW98068.1]